MapMan bin: Protein biosynthesis > ribosome biogenesis > rRNA biosynthesis > post-transcriptional rRNA modification > methylation > C/D small nucleolar ribonucleoprotein (snoRNP) rRNA methylation complex > snoRNP scaffold component Nop56
Species: Oryza sativa ssp. indica
Database: MapMan bin assignment (PLAZA 5.0)
Identifier: 17.1.1.2.1.5.2
Parent bin: Protein biosynthesis > ribosome biogenesis > rRNA biosynthesis > post-transcriptional rRNA modification > methylation > C/D small nucleolar ribonucleoprotein (snoRNP) rRNA methylation complex

Genes assigned to this bin (2):
- OsR498G0305954400.01
- OsR498G0714899700.01
